A KEGG organism pathway
Organism: Dickeya fangzhongdai DSM 101947 (Prokaryotes > Bacteria > Enterobacteria > Dickeya)
The steps and any description are KEGG's general ones. This genome's genes are matched to them by orthology.

Reactions:
* Propenoyl-CoA <=> 3-Hydroxypropionyl-CoA. 3-Hydroxypropionyl-CoA <=> Propenoyl-CoA + H2O (R03045, EC 4.2.1.17). Catalysed by 3-hydroxyacyl-CoA dehydrogenase / enoyl-CoA hydratase / 3-hydroxybutyryl-CoA epimerase: CVE23_15005; 3-hydroxyacyl-CoA dehydrogenase / enoyl-CoA hydratase / 3-hydroxybutyryl-CoA epimerase / enoyl-CoA isomerase: CVE23_01060.
* 3-Oxopropanoate => Acetyl-CoA. 3-Oxopropanoate + CoA + NAD+ <=> Acetyl-CoA + CO2 + NADH + H+ (R00705, EC 1.2.1.18, 1.2.1.27). Catalysed by malonate-semialdehyde dehydrogenase (acetylating) / methylmalonate-semialdehyde dehydrogenase: mmsA (CVE23_04225).
* 3-Oxopropanoate => Acetyl-CoA. 3-Oxopropanoate + CoA + NADP+ <=> Acetyl-CoA + CO2 + NADPH + H+ (R00706, EC 1.2.1.18). Catalysed by malonate-semialdehyde dehydrogenase (acetylating) / methylmalonate-semialdehyde dehydrogenase: mmsA.
* beta-Alanine <=> 3-Oxopropanoate. beta-Alanine + 2-Oxoglutarate <=> 3-Oxopropanoate + L-Glutamate (R00908, EC 2.6.1.19). Catalysed by 4-aminobutyrate aminotransferase: CVE23_12420.
* beta-Alanine => Pantothenate. ATP + (R)-Pantoate + beta-Alanine <=> AMP + Diphosphate + Pantothenate (R02473, EC 6.3.2.1). Catalysed by pantoate--beta-alanine ligase: CVE23_16810.
* L-Aspartate => beta-Alanine. L-Aspartate <=> beta-Alanine + CO2 (R00489, EC 4.1.1.11). Catalysed by aspartate 1-decarboxylase: panD (CVE23_16815).
* 4-Aminobutyraldehyde => 4-Aminobutanoate. 4-Aminobutyraldehyde + NAD+ + H2O <=> 4-Aminobutanoate + NADH + H+ (R02549, EC 1.2.1.19). Catalysed by aminobutyraldehyde dehydrogenase: patD (CVE23_08255).

Compounds on the reference map, across all species:
Acetyl-CoA; L-Aspartate; Malonyl-CoA; beta-Alanine; Propanoyl-CoA; Uracil; L-Histidine; 3-Oxopropanoate; Spermidine; 4-Aminobutanoate; Malonate; Carnosine; 5,6-Dihydrouracil; 4-Aminobutyraldehyde; Spermine; Propynoate; Pantothenate; Propenoyl-CoA; 1,3-Diaminopropane; 3-Hydroxypropanoate; N-Acetyl-beta-alanine; beta-Alanyl-N(pi)-methyl-L-histidine; beta-Alanyl-CoA; 3-Ureidopropionate; D-4'-Phosphopantothenate; Quinolinate; beta-Alanyl-L-arginine; beta-Alanyl-L-lysine; 3-Aminopropanal; 3-Hydroxypropionyl-CoA; beta-Nitropropanoate; 3-Aminopropiononitrile

The pathway described above: beta-Alanine metabolism - Dickeya fangzhongdai DSM 101947
KEGG pathway dfn00410
Class: Metabolism > Metabolism of other amino acids

Related pathways:
* Fatty acid biosynthesis; Pyrimidine metabolism; Alanine, aspartate and glutamate metabolism; Arginine and proline metabolism; Cyanoamino acid metabolism; Propanoate metabolism; Pantothenate and CoA biosynthesis
